L-lysine biosynthesis via AAA pathway in Avrilella dinanensis

Class: Amino-acid biosynthesis. Proteins placed by automatic annotation (unreviewed entries).

Sub-pathway: L-lysine from L-alpha-aminoadipate (fungal route)
Step 3 of 3: saccharopine dehydrogenase (NAD(+), L-lysine-forming) (EC 1.5.1.7). Genes: CDL10_02125 (A0A2M9R3K5)
  L-saccharopine + NAD(+) + H2O = L-lysine + 2-oxoglutarate + NADH + H(+) [RHEA:12440]
